Organism: Lotus japonicus
Source: MapMan bin assignment (PLAZA 5.0)

Genes assigned to this bin (9):
Lj1g0010685 Lj1g0022211 Lj2g0022908 Lj3g0001039 Lj3g0004283 Lj3g0012631 Lj4g0008680 Lj5g0013108 Lj6g0017209

MapMan bin: RNA biosynthesis > transcriptional regulation > GRF-GIF transcription factor complex > component GRF
Identifier: 15.5.50.1
Parent bin: RNA biosynthesis > transcriptional regulation > GRF-GIF transcription factor complex
